# Collecting duct acid secretion - Petaurus breviceps papuanus (sugar glider)
KEGG pathway pbrv04966
Organism: Petaurus breviceps papuanus (sugar glider) (Eukaryotes > Animals > Mammals > other Metatheria)
Projected from a reference pathway through KEGG orthologs, so not all of it need apply to this organism.
Class: Organismal Systems > Excretory system

## Genes
- ATP4B (138165753): H+/K+-exchanging ATPase subunit beta [K01543; EC 7.2.2.19]
- ATP6V1A (138147416): V-type H+-transporting ATPase subunit A [K02145; EC 7.1.2.2]
- ATP6V0D1 (138159421): V-type H+-transporting ATPase subunit d [K02146]
- ATP6V0D2 (138173570): V-type H+-transporting ATPase subunit d [K02146]
- ATP6V1B1 (138144852): V-type H+-transporting ATPase subunit B [K02147]
- ATP6V1B2 (138152063): V-type H+-transporting ATPase subunit B [K02147]
- ATP6V1C2 (138149230): V-type H+-transporting ATPase subunit C [K02148]
- ATP6V1C1 (138155904): V-type H+-transporting ATPase subunit C [K02148]
- 138154543: V-type H+-transporting ATPase subunit D [K02149]
- ATP6V1D (138157006): V-type H+-transporting ATPase subunit D [K02149]
- ATP6V1E1 (138165909): V-type H+-transporting ATPase subunit E [K02150]
- ATP6V1F (138160575): V-type H+-transporting ATPase subunit F [K02151]
- ATP6V1G2 (138149970): V-type H+-transporting ATPase subunit G [K02152]
- ATP6V1G1 (138150408): V-type H+-transporting ATPase subunit G [K02152]
- ATP6V1G3 (138151051): V-type H+-transporting ATPase subunit G [K02152]
- ATP6V0E2 (138157672): V-type H+-transporting ATPase subunit e [K02153]
- ATP6V0E1 (138172638): V-type H+-transporting ATPase subunit e [K02153]
- TCIRG1 (138144934): V-type H+-transporting ATPase subunit a [K02154]
- ATP6V0A1 (138145969): V-type H+-transporting ATPase subunit a [K02154]
- ATP6V0A2 (138156201): V-type H+-transporting ATPase subunit a [K02154]
- ATP6V0A4 (138160647): V-type H+-transporting ATPase subunit a [K02154]
- 138153572: V-type proton ATPase 16 kDa proteolipid subunit c-like [K02155]
- SLC4A1 (138152393): solute carrier family 4 (anion exchanger), member 1 [K06573]
- SLC12A7 (138152497): solute carrier family 12 (potassium/chloride transporter), member 7 [K13627]
- 138170712: carbonic anhydrase 2 [K18245; EC 4.2.1.1]
